MapMan bin: Phytohormone action > signalling peptides > CRP (cysteine-rich-peptide) category > RALF/RALFL-peptide activity > RALF/RALFL-precursor polypeptide
Species: Hordeum vulgare
Database: MapMan bin assignment (PLAZA 5.0)
Identifier: 11.10.2.4.1
Parent bin: Phytohormone action > signalling peptides > CRP (cysteine-rich-peptide) category > RALF/RALFL-peptide activity

Genes assigned to this bin (12):
Horvu_MOREX_1H01G446600 Horvu_MOREX_1H01G521900 Horvu_MOREX_2H01G128900 Horvu_MOREX_2H01G739100 Horvu_MOREX_3H01G172400 Horvu_MOREX_3H01G180600 Horvu_MOREX_3H01G234500 Horvu_MOREX_3H01G609100 Horvu_MOREX_4H01G101500 Horvu_MOREX_4H01G255800 Horvu_MOREX_5H01G151600 Horvu_MOREX_5H01G694600
